GMP biosynthesis via salvage pathway in Shewanella fodinae

Class: Purine metabolism. Proteins placed by automatic annotation (unreviewed entries).

Member: inosine kinase (EC 2.7.1.73). Genes: gsk (EDC91_10985, A0A4R2FB64)
  guanosine + ATP = GMP + ADP + H(+) [RHEA:27710]
  inosine + ATP = IMP + ADP + H(+) [RHEA:21140]
